FMN biosynthesis in Ectothiorhodosinus mongolicus

Class: Cofactor biosynthesis. Proteins placed by automatic annotation (unreviewed entries).

Sub-pathway: FMN from riboflavin (ATP route)
Step 1 of 1: riboflavin kinase (EC 2.7.1.26); FAD synthase (EC 2.7.7.2). Genes: SAMN05216526_1259 (A0A1R3VYD8)
  riboflavin + ATP = FMN + ADP + H(+) [RHEA:14357]
  FMN + ATP + H(+) = FAD + diphosphate [RHEA:17237]
